L-arginine biosynthesis I (via L-ornithine) in Fistulifera solaris
Subsystem of phaeogem Fistulifera solaris, a genome-scale metabolic model of Fistulifera solaris. It holds 4 reactions and 14 genes.

- 2 ATP + L-glutamine + hydrogencarbonate + H2O → L-glutamate + carbamoyl phosphate + 2 ADP + phosphate + 2 H+ in the cytosol. carbamoyl-phosphate synthase, encoded by (FisN_17Lh107 and FisN_17Hh107) or (FisN_33Lh060 and FisN_33Hh060) or (FisN_14Hh124 and FisN_14Lh124) or (FisN_5Lh095 and FisN_5Hh095).
- L-ornithine + carbamoyl phosphate ⇌ H+ + L-citrulline + phosphate in the cytosol. ornithine carbamoyltransferase, encoded by FisN_3Hh096 and FisN_3Lh096.
- L-aspartate + L-citrulline + ATP → H+ + L-arginino-succinate + diphosphate + AMP in the cytosol. argininosuccinate synthase, encoded by FisN_6Lh183 and FisN_6Hh183.
- L-arginino-succinate ⇌ L-arginine + fumarate in the cytosol. argininosuccinate lyase, encoded by FisN_5Hh324 and FisN_5Lh324.

Genes: FisN_5Hh324, FisN_5Lh324, FisN_6Lh183, FisN_6Hh183, FisN_17Lh107, FisN_17Hh107, FisN_33Lh060, FisN_33Hh060, FisN_14Hh124, FisN_14Lh124, FisN_5Lh095, FisN_5Hh095, FisN_3Hh096, FisN_3Lh096